PlantSEED subsystem: Lignin biosynthesis

Organism: Capsella grandiflora. PlantSEED functional roles with their genes and reactions; genes were assigned by protein similarity to curated Arabidopsis enzymes.

Phenylalanine ammonia-lyase (EC 4.3.1.24)
  genes: Cagra.0834s0049.1, Cagra.0666s0041.1, Cagra.0612s0051.1
  L-Phenylalanine <=> NH3 + (E)-Cinnamate
  L-Tyrosine => NH3 + 4-Coumarate
Trans-cinnamate 4-monooxygenase (EC 1.14.13.11)
  genes: Cagra.0567s0013.1
  NADPH + O2 + H+ + (E)-Cinnamate => H2O + NADP + 4-Coumarate
4-coumarate--CoA ligase (EC 6.2.1.12)
  genes: Cagra.1757s0011.1, Cagra.2346s0024.1, Cagra.1757s0012.1, Cagra.2406s0001.1
  ATP + CoA + Ferulate <=> PPi + AMP + Feruloyl-CoA
  ATP + CoA + Caffeate <=> PPi + AMP + Caffeoyl-CoA
  ATP + CoA + 4-Coumarate <=> PPi + AMP + 4-Coumaroyl-CoA
  ATP + CoA + (E)-Cinnamate <=> PPi + AMP + Cinnamoyl-CoA
Chalcone synthase (EC 2.3.1.74)
  genes: Cagra.5588s0022.1
  3 H+ + 3 Malonyl-CoA + 4-Coumaroyl-CoA => 4 CoA + 3 CO2 + Isosalipurpol
5-O-(4-coumaroyl)-D-quinate/shikimate 3'-hydroxylase (EC 1.14.13.36)
  genes: Cagra.1642s0055.1
  NADPH + O2 + H+ + 4-Coumarate => H2O + NADP + Caffeate
  NADPH + O2 + H+ + p-Coumaroyl quinic acid => H2O + NADP + Chlorogenate
  NADPH + O2 + H+ + 4-Coumaroylshikimate => H2O + NADP + caffeoylshikimate
Caffeoyl-CoA O-methyltransferase (EC 2.1.1.104)
  genes: Cagra.1305s0030.1, Cagra.2231s0008.1, Cagra.0684s0042.1
  S-Adenosyl-L-methionine + Caffeoyl-CoA <=> S-Adenosyl-homocysteine + H+ + Feruloyl-CoA
Tyramine N-feruloyltransferase (EC 2.3.1.110)
  genes: Cagra.6263s0007.1, Cagra.12914s0001.1, Cagra.0716s0019.1
  Feruloyl-CoA + Tyramine <=> CoA + H+ + N-Feruloyltyramine
Extradiol ring-cleavage dioxygenase [caffealdehyde, other] (EC 1.13.-.-)
  genes: Cagra.1850s0018.1
  O2 + L-Dopa => H+ + 4-(L-Alanin-3-yl)-2-hydroxy-cis,cis-muconate 6-semialdehyde
Flavonoid 3'-monooxygenase (EC 1.14.13.21)
  genes: Cagra.1365s0004.1
  NADPH + O2 + H+ + Naringenin => H2O + NADP + Eriodictyol
  NADPH + O2 + H+ + Naringenin => H2O + NADP + Eriodictyol
Cinnamyl alcohol dehydrogenase/reductase (EC 1.1.1.195)
  genes: Cagra.1013s0033.1, Cagra.2374s0027.1, Cagra.7167s0002.1, Cagra.0157s0014.1, Cagra.5414s0057.1, Cagra.5414s0056.1, Cagra.1211s0009.1, Cagra.5414s0055.1
  NADP + Coniferol <=> NADPH + H+ + Ferulaldehyde
  NADPH + H+ + p-Coumaraldehyde <=> NADP + p-Coumaryl alcohol
  NADPH + H+ + Sinapaldehyde <=> NADP + Sinapyl alcohol
Cinnamoyl-CoA reductase (EC 1.2.1.44)
  genes: Cagra.2238s0028.1, Cagra.1725s0059.1
  NADPH + H+ + 4-Coumaroyl-CoA <=> NADP + CoA + p-Coumaraldehyde
  NADP + CoA + Ferulaldehyde <=> NADPH + H+ + Feruloyl-CoA
Shikimate O-hydroxycinnamoyltransferase (EC 2.3.1.133)
  genes: Cagra.1310s0008.1
  Quinate + Caffeoyl-CoA <=> CoA + Chlorogenate
  4-Coumaroyl-CoA + Shikimate <=> CoA + 4-Coumaroylshikimate
  CoA + caffeoylshikimate <=> Caffeoyl-CoA + Shikimate
  CoA + p-Coumaroyl quinic acid => 4-Coumaroyl-CoA + Quinate
Peroxidase (EC 1.11.1.7)
  genes: Cagra.1004s0004.1, Cagra.3807s0046.1, Cagra.11786s0002.1, Cagra.11786s0003.1, Cagra.0891s0034.1, Cagra.0716s0021.1, Cagra.2418s0013.1, Cagra.1232s0001.1, Cagra.10957s0003.1, Cagra.0027s0009.1, Cagra.7999s0005.1, Cagra.1390s0018.1, Cagra.0277s0033.1, Cagra.1744s0012.1, Cagra.6757s0008.1, Cagra.1157s0008.1, Cagra.3501s0041.1, Cagra.2622s0035.1, Cagra.5711s0001.1, Cagra.0844s0034.1, Cagra.3501s0042.1, Cagra.6981s0005.1, Cagra.8005s0009.1, Cagra.1036s0038.1, Cagra.1036s0039.1, Cagra.2098s0021.1, Cagra.3467s0037.1, Cagra.0645s0019.1, Cagra.0645s0020.1, Cagra.26570s0001.1, Cagra.0914s0023.1, Cagra.1504s0038.1, Cagra.0993s0046.1, Cagra.6254s0028.1, Cagra.2481s0001.1, Cagra.2007s0060.1, Cagra.0926s0064.1, Cagra.1671s0149.1, Cagra.3060s0006.1, Cagra.0248s0091.1, Cagra.1268s0012.1, Cagra.10289s0002.1, Cagra.3166s0020.1, Cagra.0248s0093.1, Cagra.5557s0003.1, Cagra.15405s0001.1, Cagra.25155s0005.1, Cagra.8204s0001.1, Cagra.8005s0008.1, Cagra.1268s0011.1, Cagra.3528s0016.1, Cagra.3467s0041.1, Cagra.1671s0145.1, Cagra.1671s0146.1, Cagra.0450s0028.1, Cagra.0248s0092.1, Cagra.0342s0027.1
  H2O2 + Phenolic-Donors <=> 2 H2O + 2 Phenoxyl-rad-of-phenolic-donors
Ferulate-5-hydroxylase (EC 1.14.13.-)
  genes: Cagra.1383s0079.1, Cagra.4734s0001.1
  NADPH + O2 + H+ + Ferulaldehyde => H2O + NADP + 5-Hydroxyconiferaldehyde
  NADPH + O2 + H+ + Ferulate => H2O + NADP + 5-Hydroxyferulate

Class: Cell wall

MetaCyc pathways covered: coniferin metabolism; free phenylpropanoid acid biosynthesis; phenylpropanoid biosynthesis; monolignol glucosides biosynthesis